# Butanoate metabolism - Schistosoma mansoni
KEGG pathway smm00650
Organism: Schistosoma mansoni (Eukaryotes > Animals > other Protostomes > Flatworms)
The steps and any description are KEGG's general ones. This genome's genes are matched to them by orthology.
Class: Metabolism > Carbohydrate metabolism

Reactions:
Acetyl-CoA <=> Acetoacetyl-CoA. 2 Acetyl-CoA <=> CoA + Acetoacetyl-CoA (R00238, EC 2.3.1.9). Catalysed by acetyl-CoA C-acetyltransferase: Smp_197330.
Acetoacetyl-CoA + Acetyl-CoA => (S)-3-Hydroxy-3-methylglutaryl-CoA. (S)-3-Hydroxy-3-methylglutaryl-CoA + CoA <=> Acetyl-CoA + H2O + Acetoacetyl-CoA (R01978, EC 2.3.3.10). Catalysed by hydroxymethylglutaryl-CoA synthase: Smp_198690.
Succinate semialdehyde => Succinate. Succinate semialdehyde + NAD+ + H2O <=> Succinate + NADH + H+ (R00713, EC 1.2.1.24). Catalysed by succinate-semialdehyde dehydrogenase: Smp_161350.
2-Oxoglutarate => 2-Hydroxyglutarate. 2-Hydroxyglutarate + FAD <=> 2-Oxoglutarate + FADH2 (R03534, EC 1.1.99.2). Catalysed by 2-hydroxyglutarate dehydrogenase: Smp_050080.
